Fructose and mannose metabolism - Allobranchiibius sp. GilTou73
KEGG pathway alx00051
Organism: Allobranchiibius sp. GilTou73 (Prokaryotes > Bacteria > Actinomycetota > Allobranchiibius)
Genes are placed on KEGG's reference pathway by orthology. The organism may not use every step.
Class: Metabolism > Carbohydrate metabolism

GDP-Man biosynthesis, Fru-6P => GDP-Man (module M01000, complete in this genome):
Step 1: D-Fructose 6-phosphate <=> D-Mannose 6-phosphate. D-Mannose 6-phosphate <=> D-Fructose 6-phosphate (R00772, EC 5.3.1.8). Catalysed by mannose-6-phosphate isomerase: manA (LVQ62_06245).
Step 2: D-Mannose 6-phosphate <=> D-Mannose 1-phosphate (R01818, EC 5.4.2.8). Catalysed by phosphomannomutase: LVQ62_08280, LVQ62_16185.
Step 3: D-Mannose 1-phosphate => GDP-mannose. GTP + D-Mannose 1-phosphate <=> Diphosphate + GDP-mannose (R00885, EC 2.7.7.13). Catalysed by mannose-1-phosphate guanylyltransferase: LVQ62_11725; mannose-1-phosphate guanylyltransferase: LVQ62_08135.

GDP-L-Fuc biosynthesis, GDP-Man => GDP-L-Fuc (module M01016, complete in this genome):
Step 1: GDP-mannose => GDP-4-dehydro-6-deoxy-D-mannose. GDP-mannose <=> GDP-4-dehydro-6-deoxy-D-mannose + H2O (R00888, EC 4.2.1.47). Catalysed by GDPmannose 4,6-dehydratase: gmd (LVQ62_03915).
Step 2: GDP-4-dehydro-6-deoxy-D-mannose => GDP-L-fucose. GDP-L-fucose + NADP+ <=> GDP-4-dehydro-6-deoxy-D-mannose + NADPH + H+ (R05692, EC 1.1.1.271). Catalysed by GDP-L-fucose synthase: LVQ62_03910.

Further reactions:
  D-Fructose => D-Fructose 6-phosphate. ATP + D-Fructose <=> ADP + D-Fructose 6-phosphate (R00760, EC 2.7.1.4). Catalysed by fructokinase: LVQ62_07525.
  D-Fructose 6-phosphate => D-Fructose 1,6-bisphosphate. ATP + D-Fructose 6-phosphate <=> ADP + D-Fructose 1,6-bisphosphate (R00756, EC 2.7.1.11). Catalysed by ATP-dependent phosphofructokinase / diphosphate-dependent phosphofructokinase: LVQ62_04835.
  D-Fructose 1,6-bisphosphate => D-Fructose 6-phosphate. D-Fructose 1,6-bisphosphate + H2O <=> D-Fructose 6-phosphate + Orthophosphate (R00762, EC 3.1.3.11). Catalysed by fructose-1,6-bisphosphatase II: glpX (LVQ62_07530).
  D-Fructose 6-phosphate <=> D-Fructose 1,6-bisphosphate. Diphosphate + D-Fructose 6-phosphate <=> Orthophosphate + D-Fructose 1,6-bisphosphate (R00764, EC 2.7.1.90). Catalysed by ATP-dependent phosphofructokinase / diphosphate-dependent phosphofructokinase: LVQ62_04835.
  D-Fructose 1,6-bisphosphate <=> D-Glyceraldehyde 3-phosphate. D-Fructose 1,6-bisphosphate <=> Glycerone phosphate + D-Glyceraldehyde 3-phosphate (R01068, EC 4.1.2.13). Catalysed by fructose-bisphosphate aldolase, class II: fbaA (LVQ62_05805), LVQ62_06120.
  D-Glyceraldehyde 3-phosphate <=> Glycerone phosphate (R01015, EC 5.3.1.1). Catalysed by triosephosphate isomerase (TIM): LVQ62_02140, tpiA (LVQ62_11980).
  D-Fructose 1-phosphate <=> Glycerone phosphate + D-Glyceraldehyde (R02568, EC 4.1.2.13). Catalysed by fructose-bisphosphate aldolase, class II: fbaA, LVQ62_06120.
  D-Fructose 1-phosphate => D-Fructose 1,6-bisphosphate. ATP + D-Fructose 1-phosphate <=> ADP + D-Fructose 1,6-bisphosphate (R13203, EC 2.7.1.56). Catalysed by 1-phosphofructokinase: LVQ62_08775.
  D-Fructose => D-Fructose 1-phosphate. Protein N(pi)-phospho-L-histidine + D-Fructose <=> Protein histidine + D-Fructose 1-phosphate (R03232, EC 2.7.1.202). Catalysed by fructose PTS system EIIA component: LVQ62_08770; fructose PTS system EIIBC or EIIC component: LVQ62_08765.
  1,4-beta-D-Mannan => D-Mannose. 1,4-beta-D-Mannan + (n-1) H2O <=> n D-Mannose (R01332, EC 3.2.1.78). Catalysed by mannan endo-1,4-beta-mannosidase: LVQ62_12305.
  alpha-D-Glucose <=> D-Fructose (R00878, EC 5.3.1.5). Catalysed by xylose isomerase: xylA (LVQ62_02845), xylA (LVQ62_11645).
  D-Sorbitol => alpha-D-Glucose. D-Sorbitol + Oxygen <=> alpha-D-Glucose + Hydrogen peroxide (R11620, EC 1.1.3.41). Catalysed by alditol oxidase: LVQ62_12740.
  D-Allose 6-phosphate <=> D-Allulose 6-phosphate (R09030, EC 5.3.1.6). Catalysed by ribose 5-phosphate isomerase B: LVQ62_02145, LVQ62_09320.
  Mannitol <=> D-Fructose. Mannitol + NAD+ <=> D-Fructose + NADH + H+ (R00868, EC 1.1.1.67). Catalysed by mannitol 2-dehydrogenase: LVQ62_13910.
  D-Mannitol 1-phosphate <=> Mannitol. D-Mannitol 1-phosphate + H2O <=> Mannitol + Orthophosphate (R02167, EC 3.1.3.22). Catalysed by mannitol-1-/sugar-/sorbitol-6-phosphatase: LVQ62_06885.

Modules complete in this genome:
  GDP-L-Fuc biosynthesis, GDP-Man => GDP-L-Fuc (M01016)
  GDP-Man biosynthesis, Fru-6P => GDP-Man (M01000)
